Organism: Musa acuminata
Source: MapMan bin assignment (PLAZA 5.0)

Genes assigned to this bin (2):
- Ma08_g04080
- Ma08_g33250

MapMan bin: RNA biosynthesis > RNA polymerase II-dependent transcription > transcription co-activation > TFIId complex > component TAF7
Identifier: 15.3.4.2.5
Parent bin: RNA biosynthesis > RNA polymerase II-dependent transcription > transcription co-activation > TFIId complex
